Organism: Lactuca sativa
Source: MapMan bin assignment (PLAZA 5.0)

Genes assigned to this bin (2):
- Lsat_1_v5_gn_5_102260
- Lsat_1_v5_gn_9_123001

MapMan bin: Vesicle trafficking > post-Golgi trafficking > target membrane fusion > membrane fusion complexes > Qa-type SNARE components > SYP4-group component
Identifier: 22.3.5.1.1.4
Parent bin: Vesicle trafficking > post-Golgi trafficking > target membrane fusion > membrane fusion complexes > Qa-type SNARE components
